Pathway: Lipopolysaccharide biosynthesis - Rugositalea oryzae
KEGG pathway rhz00540
Organism: Rugositalea oryzae (Prokaryotes > Bacteria > Alphaproteobacteria > Rugositalea)
Genes are placed on KEGG's reference pathway by orthology. The organism may not use every step.
Class: Metabolism > Glycan biosynthesis and metabolism

[KDO2-lipid A biosynthesis, Raetz pathway, LpxL-LpxM type (module M00060, partly present)]
Step 1: UDP-N-acetyl-alpha-D-glucosamine => UDP-3-O-(3-hydroxytetradecanoyl)-N-acetylglucosamine. (3R)-3-Hydroxytetradecanoyl-[acyl-carrier protein] + UDP-N-acetyl-alpha-D-glucosamine <=> Acyl-carrier protein + UDP-3-O-(3-hydroxytetradecanoyl)-N-acetylglucosamine (R04567, EC 2.3.1.129). Catalysed by UDP-N-acetylglucosamine acyltransferase: RHPLAN_39150.
Step 2: UDP-3-O-(3-hydroxytetradecanoyl)-N-acetylglucosamine => UDP-3-O-(3-hydroxytetradecanoyl)-D-glucosamine. UDP-3-O-(3-hydroxytetradecanoyl)-N-acetylglucosamine + H2O <=> UDP-3-O-(3-hydroxytetradecanoyl)-D-glucosamine + Acetate (R04587, EC 3.5.1.108). Catalysed by UDP-3-O-[3-hydroxymyristoyl] N-acetylglucosamine deacetylase: RHPLAN_58320.
Step 3: UDP-3-O-(3-hydroxytetradecanoyl)-D-glucosamine => UDP-2,3-bis(3-hydroxytetradecanoyl)glucosamine. UDP-3-O-(3-hydroxytetradecanoyl)-D-glucosamine + (3R)-3-Hydroxytetradecanoyl-[acyl-carrier protein] <=> UDP-2,3-bis(3-hydroxytetradecanoyl)glucosamine + Acyl-carrier protein (R04550, EC 2.3.1.191). Catalysed by UDP-3-O-[3-hydroxymyristoyl] glucosamine N-acyltransferase: RHPLAN_35060.
Step 4: UDP-2,3-bis(3-hydroxytetradecanoyl)glucosamine => Lipid X. UDP-2,3-bis(3-hydroxytetradecanoyl)glucosamine + H2O <=> UMP + Lipid X (R04549, EC 3.6.1.54). Catalysed by UDP-2,3-diacylglucosamine hydrolase: RHPLAN_39160.
Step 5: UDP-2,3-bis(3-hydroxytetradecanoyl)glucosamine + Lipid X => Lipid A disaccharide. UDP-2,3-bis(3-hydroxytetradecanoyl)glucosamine + Lipid X <=> UDP + Lipid A disaccharide (R04606, EC 2.4.1.182). Catalysed by lipid-A-disaccharide synthase: RHPLAN_39170.
Step 6: Lipid A disaccharide => 2,3,2'3'-Tetrakis(3-hydroxytetradecanoyl)-D-glucosaminyl-1,6-beta-D-glucosamine 1,4'-bisphosphate. ATP + Lipid A disaccharide <=> ADP + 2,3,2'3'-Tetrakis(3-hydroxytetradecanoyl)-D-glucosaminyl-1,6-beta-D-glucosamine 1,4'-bisphosphate (R04657, EC 2.7.1.130). Catalysed by tetraacyldisaccharide 4'-kinase: RHPLAN_15180.
Step 7: 2,3,2'3'-Tetrakis(3-hydroxytetradecanoyl)-D-glucosaminyl-1,6-beta-D-glucosamine 1,4'-bisphosphate => 3-Deoxy-D-manno-octulosonyl-lipid IV(A). 2,3,2'3'-Tetrakis(3-hydroxytetradecanoyl)-D-glucosaminyl-1,6-beta-D-glucosamine 1,4'-bisphosphate + CMP-3-deoxy-D-manno-octulosonate <=> 3-Deoxy-D-manno-octulosonyl-lipid IV(A) + CMP (R04658, EC 2.4.99.12). Catalysed by 3-deoxy-D-manno-octulosonic-acid transferase: RHPLAN_15170.
Step 8: 3-Deoxy-D-manno-octulosonyl-lipid IV(A) => KDO2-lipid IVA. 3-Deoxy-D-manno-octulosonyl-lipid IV(A) + CMP-3-deoxy-D-manno-octulosonate <=> KDO2-lipid IVA + CMP (R05074, EC 2.4.99.13). Catalysed by 3-deoxy-D-manno-octulosonic-acid transferase: RHPLAN_15170.
Step 9: KDO2-lipid IVA => Lauroyl-KDO2-lipid IV(A). Dodecanoyl-[acyl-carrier protein] + KDO2-lipid IVA <=> Lauroyl-KDO2-lipid IV(A) + Acyl-carrier protein (R05146, EC 2.3.1.241). Catalysed by Kdo2-lipid IVA lauroyltransferase/acyltransferase: RHPLAN_06580, RHPLAN_32120.
Step 10: Lauroyl-KDO2-lipid IV(A) => KDO2-lipid A. Reaction R05075. No gene is listed for this step.

[Further reactions]
- Octadecanoyl-[acyl-carrier protein] + H. pylori KDO2-lipid IVA <=> Stearoyl-KDO2-lipid IVA + Acyl-carrier protein (R12193, EC 2.3.1.-). Catalysed by Kdo2-lipid IVA lauroyltransferase/acyltransferase: RHPLAN_06580, RHPLAN_32120.
- 3-Deoxy-D-manno-octulosonyl-lipid IV(A) + CMP-3-deoxy-D-manno-octulosonate <=> Di[3-deoxy-D-manno-octulosonyl]-lipid IV(A) + CMP (R06285, EC 2.4.99.13). Catalysed by 3-deoxy-D-manno-octulosonic-acid transferase: RHPLAN_15170.

[Other genes on the map]
- RHPLAN_50690: Lipopolysaccharide heptosyltransferase I [K02841; EC 2.4.99.23]
- RHPLAN_50640: lipopolysaccharide heptosyltransferase II [K02843; EC 2.4.99.24]
- RHPLAN_66830: lipopolysaccharide heptosyltransferase III [K02849; EC 2.4.99.25]
- RHPLAN_06550: UDP-glucose:(heptosyl) LPS alpha1,3-glucosyltransferase WaaG [K02844; EC 2.4.1.-]
